Clusters of the STRING functional association network
Organism: Cicer arietinum

Mixed, incl. Sugar phosphate transporter domain, and 25S rRNA (uridine-N(3))-methyltransferase BMT5-like: LOC101500257, LOC101512451, LOC101491083, LOC101512117, LOC101491857, LOC101493822, LOC101511884, LOC101490496, LOC101492556, LOC101509850, LOC101493779, LOC101497891, LOC101513641, LOC101496282, LOC101504696, LOC101489857, LOC101511621, LOC101508314, LOC101511575
Mixed, incl. 25S rRNA (uridine-N(3))-methyltransferase BMT5-like, and Leaf formation: LOC101500257, LOC101512451, LOC101512117, LOC101491857, LOC101493822, LOC101490496, LOC101497891, LOC101513641, LOC101496282, LOC101504696, LOC101489857
Mixed, incl. 25S rRNA (uridine-N(3))-methyltransferase BMT5-like, and Coenzyme Q-binding protein COQ10, START domain: LOC101512451, LOC101491857, LOC101493822, LOC101490496, LOC101497891, LOC101496282
aspartyl-tRNA aminoacylation, and glutamyl-tRNA(Gln) amidotransferase complex: LOC101492814, LOC101505221, LOC101502887, LOC101500020, LOC101508623
Root meristem growth, and Triose-phosphate Transporter family: LOC101491083, LOC101509850, LOC101493779, LOC101508314, LOC101511575
Mixed, incl. OTU-like cysteine protease, and NYN domain: LOC101500248, LOC101512339, LOC101489339, LOC101500684, LOC101500491, LOC101498248, LOC101501158, LOC101501160, LOC101490581, LOC101494269, LOC101505431, LOC101496526, LOC101493089, LOC101494061, LOC101502655, LOC101510262, LOC101501692, LOC101513166, LOC101514045, LOC101513708, LOC101500766, LOC101511569, LOC101500129, LOC101505575, LOC101500578, LOC101501005, LOC101496262, LOC101498571, LOC101504044, LOC101495767, LOC101493830, LOC101491930, LOC101513253, LOC101499597, LOC105852720, LOC101504256, LOC101508582, LOC101496711, LOC101489930, LOC101493400
Mixed, incl. OTU-like cysteine protease, and NYN domain: LOC101500248, LOC101512339, LOC101489339, LOC101500684, LOC101500491, LOC101498248, LOC101501158, LOC101501160, LOC101490581, LOC101494269, LOC101505431, LOC101494061, LOC101502655, LOC101510262, LOC101501692, LOC101513166, LOC101514045, LOC101500766, LOC101511569, LOC101505575, LOC101501005, LOC101496262, LOC101498571, LOC101504044, LOC101495767, LOC101491930, LOC101513253, LOC101499597, LOC105852720, LOC101504256, LOC101496711, LOC101489930, LOC101493400
Mixed, incl. NYN domain, and Ubiquitin-specific protease C-terminal: LOC101500248, LOC101512339, LOC101489339, LOC101500491, LOC101501160, LOC101490581, LOC101494269, LOC101494061, LOC101501692, LOC101500766, LOC101505575, LOC101501005, LOC101498571, LOC101504044, LOC101513253, LOC101499597, LOC101504256, LOC101489930
Mixed, incl. Ubiquitin-specific protease C-terminal, and TRAF-type zinc finger: LOC101500248, LOC101489339, LOC101500491, LOC101490581, LOC101494061, LOC101501692, LOC101501005, LOC101498571, LOC101504044, LOC101499597, LOC101489930
Mixed, incl. Ubiquitin-specific protease C-terminal, and TRAF-type zinc finger: LOC101500248, LOC101489339, LOC101501692, LOC101501005, LOC101499597, LOC101489930
NYN domain, and Signal transduction histidine kinase-related protein, C-terminal: LOC101501160, LOC101494269, LOC101500766, LOC101505575, LOC101513253, LOC101504256
OTU-like cysteine protease, and Josephin: LOC101500684, LOC101501158, LOC101502655, LOC101510262, LOC101513166, LOC101514045, LOC101496262, LOC101495767, LOC101491930, LOC105852720, LOC101496711
OTU-like cysteine protease: LOC101501158, LOC101502655, LOC101514045, LOC101496262, LOC101495767, LOC101491930
Deubiquitinating enzyme MINDY-3/4, and Histone H3-K9 dimethylation: LOC101496526, LOC101493089, LOC101513708, LOC101500129, LOC101493830, LOC101508582
GDSL lipase/esterase-like, plant, and Glycosyl hydrolase family 100: LOC101497322, LOC101496997, LOC101494708, LOC101495032, LOC101492919, LOC101490095, LOC101500147, LOC101501123, LOC101501546, LOC101504122, LOC101508102, LOC101499229, LOC101503498, LOC101512400, LOC101490393, LOC101502350, LOC101500338, LOC101492435, LOC101491772, LOC101512094, LOC101490083, LOC101496457, LOC101491074, LOC101490001, LOC101491621, LOC101509503, LOC101505863, LOC101490163, LOC101494155, LOC101493093, LOC101492426, LOC101489776, LOC101492758, LOC101500758, LOC101495114
GDSL lipase/esterase-like, plant, and Glycosyl hydrolase family 100: LOC101497322, LOC101496997, LOC101494708, LOC101495032, LOC101492919, LOC101490095, LOC101500147, LOC101501123, LOC101508102, LOC101499229, LOC101503498, LOC101512400, LOC101502350, LOC101492435, LOC101491772, LOC101512094, LOC101490083, LOC101496457, LOC101491074, LOC101490001, LOC101491621, LOC101490163, LOC101494155, LOC101493093, LOC101492426, LOC101489776, LOC101492758, LOC101500758, LOC101495114
Mixed, incl. Glycosyl hydrolase family 100, and Lipase, GDSL, active site: LOC101497322, LOC101494708, LOC101495032, LOC101500147, LOC101499229, LOC101503498, LOC101512400, LOC101502350, LOC101492435, LOC101512094, LOC101490083, LOC101496457, LOC101491074, LOC101490163, LOC101493093, LOC101500758
Glycosyl hydrolase family 100, and Lipase, GDSL, active site: LOC101494708, LOC101500147, LOC101503498, LOC101512400, LOC101502350, LOC101492435, LOC101490083, LOC101491074, LOC101490163, LOC101493093, LOC101500758
Glycosyl hydrolase family 100, and Lipase, GDSL, active site: LOC101494708, LOC101500147, LOC101503498, LOC101512400, LOC101493093, LOC101500758
Uncharacterised protein family Ycf20, and GDSL lipase/esterase-like, plant: LOC101497322, LOC101495032, LOC101499229, LOC101512094, LOC101496457
GDSL lipase/esterase-like, plant: LOC101496997, LOC101492919, LOC101490095, LOC101501123, LOC101508102, LOC101491772, LOC101490001, LOC101491621, LOC101494155, LOC101492426, LOC101489776, LOC101492758, LOC101495114
GDSL lipase/esterase-like, plant: LOC101496997, LOC101490095, LOC101490001, LOC101494155, LOC101489776, LOC101492758
Mixed, incl. delta4-3-oxosteroid 5beta-reductase activity, and Short-chain dehydrogenase/reductase, conserved site: LOC101501546, LOC101504122, LOC101490393, LOC101509503, LOC101505863
GDSL lipase/esterase-like, plant, and Zinc-ribbon: LOC101506027, LOC101499616, LOC101499301, LOC101503018, LOC101507988, LOC101503927, LOC101496966, LOC101500754, LOC101503294, LOC101502971, LOC101496971, LOC101505233, LOC101491049, LOC101511781, LOC101493336, LOC101501933, LOC101494518, LOC101500589, LOC101492933, LOC101509148, LOC101492746, LOC101494458, LOC101515220, LOC101503514, LOC101505603, LOC101497360, LOC101513587, LOC101498588, LOC101501066, LOC101502248, LOC105851132, LOC101496470, LOC101490312
GDSL lipase/esterase-like, plant, and Zinc-ribbon: LOC101506027, LOC101499616, LOC101499301, LOC101503018, LOC101503927, LOC101496966, LOC101500754, LOC101503294, LOC101496971, LOC101505233, LOC101491049, LOC101511781, LOC101493336, LOC101501933, LOC101494518, LOC101500589, LOC101492933, LOC101492746, LOC101494458, LOC101515220, LOC101503514, LOC101505603, LOC101497360, LOC101513587, LOC101501066, LOC101496470, LOC101490312
Mixed, incl. GDSL lipase/esterase-like, plant, and Zinc-ribbon: LOC101506027, LOC101499616, LOC101499301, LOC101503018, LOC101503927, LOC101496966, LOC101500754, LOC101505233, LOC101511781, LOC101493336, LOC101501933, LOC101494518, LOC101492933, LOC101492746, LOC101494458, LOC101515220, LOC101503514, LOC101505603, LOC101497360, LOC101513587, LOC101496470, LOC101490312
GDSL lipase/esterase-like, plant, and Brassinosteroid receptor BRI1, island domain: LOC101499616, LOC101499301, LOC101503018, LOC101503927, LOC101496966, LOC101500754, LOC101511781, LOC101493336, LOC101501933, LOC101492933, LOC101494458, LOC101515220, LOC101503514, LOC101513587, LOC101496470
Mixed, incl. Brassinosteroid receptor BRI1, island domain, and Short-chain carboxylesterase activity: LOC101499616, LOC101499301, LOC101496966, LOC101493336, LOC101492933, LOC101494458, LOC101515220, LOC101503514, LOC101513587, LOC101496470
Mixed, incl. Short-chain carboxylesterase activity, and Zinc-ribbon: LOC101496966, LOC101494458, LOC101515220, LOC101513587, LOC101496470
Mixed, incl. Plant La-related protein, RNA recognition motif, and EF hand: LOC101506027, LOC101505233, LOC101494518, LOC101492746, LOC101505603, LOC101497360, LOC101490312
Mixed, incl. Peptidyl-serine modification, and DNA photolyase: LOC101504944, LOC101489457, LOC101501847, LOC101502394, LOC101512353, LOC101499310, LOC101506599, LOC101493293, LOC101505321, LOC101494359, LOC101511423, LOC101504271, LOC101500003, LOC101501919, LOC101502672, LOC101493656, LOC101502986, LOC101500022, LOC101501725, LOC101513630, LOC101499815, LOC101513959, LOC101495812, LOC101511272, LOC101502283, LOC101495381, LOC101493369, LOC101489479, LOC101490127, LOC101493151, LOC101511959, LOC101497272, LOC101496182, LOC101504892, LOC101513361, LOC101511761, LOC101490803, LOC101512075, LOC101508050, LOC101502150, LOC101500243, LOC101506270, LOC101504598, LOC101508146, LOC101502733, LOC101499119
Mixed, incl. Peptidyl-serine modification, and DNA photolyase: LOC101489457, LOC101502394, LOC101512353, LOC101499310, LOC101506599, LOC101493293, LOC101505321, LOC101494359, LOC101511423, LOC101504271, LOC101500003, LOC101501919, LOC101502672, LOC101493656, LOC101500022, LOC101501725, LOC101513630, LOC101499815, LOC101513959, LOC101495812, LOC101511272, LOC101502283, LOC101489479, LOC101490127, LOC101493151, LOC101511959, LOC101497272, LOC101496182, LOC101504892, LOC101513361, LOC101511761, LOC101490803, LOC101512075, LOC101508050, LOC101502150, LOC101500243, LOC101506270, LOC101504598, LOC101508146, LOC101502733, LOC101499119
Mixed, incl. DNA photolyase, and Peptidyl-serine modification: LOC101489457, LOC101512353, LOC101499310, LOC101493293, LOC101505321, LOC101500003, LOC101501919, LOC101502672, LOC101493656, LOC101501725, LOC101513630, LOC101499815, LOC101513959, LOC101495812, LOC101511272, LOC101502283, LOC101489479, LOC101490127, LOC101511959, LOC101504892, LOC101513361, LOC101511761, LOC101512075, LOC101502150, LOC101506270, LOC101504598, LOC101508146, LOC101499119
DNA photolyase, and Peptidyl-serine modification: LOC101489457, LOC101512353, LOC101499310, LOC101493293, LOC101505321, LOC101500003, LOC101501919, LOC101502672, LOC101493656, LOC101501725, LOC101513630, LOC101499815, LOC101513959, LOC101495812, LOC101502283, LOC101489479, LOC101490127, LOC101504892, LOC101511761, LOC101502150, LOC101506270, LOC101504598, LOC101508146
DNA photolyase, and Peptidyl-serine modification: LOC101489457, LOC101512353, LOC101499310, LOC101493293, LOC101505321, LOC101500003, LOC101501919, LOC101493656, LOC101501725, LOC101513630, LOC101513959, LOC101495812, LOC101502283, LOC101489479, LOC101490127, LOC101504892, LOC101502150, LOC101506270
Mixed, incl. Pyrimidine dimer repair, and Blue light signaling pathway: LOC101489457, LOC101499310, LOC101493293, LOC101505321, LOC101500003, LOC101501919, LOC101501725, LOC101495812, LOC101490127, LOC101502150, LOC101506270
Pyrimidine dimer repair, and Blue light signaling pathway: LOC101489457, LOC101500003, LOC101501725, LOC101490127, LOC101502150
Blue light signaling pathway, and Endocytosis: LOC101499310, LOC101505321, LOC101501919, LOC101495812, LOC101506270
DNA photolyase, and Gibberellic acid mediated signaling pathway: LOC101493656, LOC101513630, LOC101513959, LOC101502283, LOC101504892
Mixed, incl. Cyclin-dependent kinase 11/PITSLRE, catalytic domain, and Cyclin/Cyclin-like subunit Ssn8: LOC101502394, LOC101506599, LOC101494359, LOC101511423, LOC101497272, LOC101496182, LOC101490803, LOC101508050, LOC101500243, LOC101502733
